NAD(+) biosynthesis in Borborobacter arsenicus

Class: Cofactor biosynthesis. Proteins placed by automatic annotation (unreviewed entries).

Sub-pathway: iminoaspartate from L-aspartate (dehydrogenase route)
Step 1 of 1: aspartate dehydrogenase (EC 1.4.1.21). Genes: nadX (EET67_23400, A0A432UZU0)
  L-aspartate + NADP(+) + H2O = oxaloacetate + NH4(+) + NADPH + H(+) [RHEA:11784]
  L-aspartate + NAD(+) + H2O = oxaloacetate + NH4(+) + NADH + H(+) [RHEA:11788]

Sub-pathway: iminoaspartate from L-aspartate (oxidase route)
Step 1 of 1: L-aspartate oxidase (EC 1.4.3.16). Genes: EET67_08840 (A0A432V823)
  L-aspartate + O2 = iminosuccinate + H2O2 [RHEA:25876]

Sub-pathway: nicotinate D-ribonucleotide from nicotinate
Step 1 of 1: nicotinate phosphoribosyltransferase (EC 6.3.4.21). Genes: pncB (EET67_14400, A0A432V4I2)
  5-phospho-alpha-D-ribose 1-diphosphate + nicotinate + ATP + H2O = nicotinate beta-D-ribonucleotide + ADP + phosphate + diphosphate [RHEA:36163]

Sub-pathway: quinolinate from L-kynurenine
Step 2 of 3: kynureninase (EC 3.7.1.3). Genes: kynU (EET67_03810, A0A432VB09)
  L-kynurenine + H2O = anthranilate + L-alanine + H(+) [RHEA:16813]
  3-hydroxy-L-kynurenine + H2O = 3-hydroxyanthranilate + L-alanine + H(+) [RHEA:25143]

Sub-pathway: quinolinate from iminoaspartate
Step 1 of 1: quinolinate synthase (EC 2.5.1.72). Genes: nadA (EET67_08845, A0A432V7S3)
  iminosuccinate + dihydroxyacetone phosphate = quinolinate + phosphate + 2 H2O + H(+) [RHEA:25888]

Sub-pathway: nicotinate D-ribonucleotide from quinolinate
Step 1 of 1: nicotinate-nucleotide diphosphorylase (carboxylating) (EC 2.4.2.19). Genes: EET67_08835 (A0A432V7R2)
  nicotinate beta-D-ribonucleotide + CO2 + diphosphate = quinolinate + 5-phospho-alpha-D-ribose 1-diphosphate + 2 H(+) [RHEA:12733]

Sub-pathway: deamido-NAD(+) from nicotinate D-ribonucleotide
Step 1 of 1: nicotinate-nucleotide adenylyltransferase (EC 2.7.7.18). Genes: nadD (EET67_07135, A0A432V8Y6)
  nicotinate beta-D-ribonucleotide + ATP + H(+) = deamido-NAD(+) + diphosphate [RHEA:22860]

Sub-pathway: NAD(+) from deamido-NAD(+) (L-Gln route)
Step 1 of 1: NAD(+) synthase (glutamine-hydrolyzing) (EC 6.3.5.1). Genes: nadE (EET67_10230, A0A432V745)
  deamido-NAD(+) + L-glutamine + ATP + H2O = L-glutamate + AMP + diphosphate + NAD(+) + H(+) [RHEA:24384]

Sub-pathway: NAD(+) from deamido-NAD(+) (ammonia route)
Step 1 of 1: NAD(+) synthase (EC 6.3.1.5). Genes: nadE (EET67_11855, A0A432V6G9)
  deamido-NAD(+) + NH4(+) + ATP = AMP + diphosphate + NAD(+) + H(+) [RHEA:21188]
